# Other glycan degradation - Neokomagataea tanensis
KEGG pathway ntn00511
Organism: Neokomagataea tanensis (Prokaryotes > Bacteria > Alphaproteobacteria > Neokomagataea)
Genes are placed on KEGG's reference pathway by orthology. The organism may not use every step.
Class: Metabolism > Glycan biosynthesis and metabolism

## Genes
  D5366_09635: beta-N-acetylhexosaminidase [K12373; EC 3.2.1.52]
